Organism: Digitaria exilis
Source: MapMan bin assignment (PLAZA 5.0)

Genes assigned to this bin (1):
- Dexi9B01G0002510

MapMan bin: Cell wall organisation > sporopollenin > exine wall formation > exine patterning factor (DEX1)
Identifier: 21.8.3.1
Parent bin: Cell wall organisation > sporopollenin > exine wall formation
